A KEGG organism pathway
Organism: Shewanella woodyi (Prokaryotes > Bacteria > other Gammaproteobacteria > Shewanella)
Derived from the reference map by orthology, which does not show that the pathway is active here.

Reactions:
  L-Tyrosine <=> 3-(4-Hydroxyphenyl)pyruvate. L-Tyrosine + 2-Oxoglutarate <=> 3-(4-Hydroxyphenyl)pyruvate + L-Glutamate (R00734, EC 2.6.1.1, 2.6.1.57, 2.6.1.9). Catalysed by aspartate aminotransferase: Swoo_2308; histidinol-phosphate aminotransferase: Swoo_4751, Swoo_2090; aromatic-amino-acid transaminase: Swoo_2411.
  Prephenate => 3-(4-Hydroxyphenyl)pyruvate. Prephenate + NAD+ <=> 3-(4-Hydroxyphenyl)pyruvate + CO2 + NADH + H+ (R01728, EC 1.3.1.12). Catalysed by chorismate mutase / prephenate dehydrogenase: Swoo_1259.

Compounds on the reference map, across all species:
L-Tyrosine; L-Proline; Prephenate; 3-(4-Hydroxyphenyl)pyruvate; Coumermycin A1; Novobiocin; Clorobiocin; 3-Dimethylallyl-4-hydroxyphenylpyruvate; 3-Dimethylallyl-4-hydroxymandelic acid; 3-Dimethylallyl-4-hydroxybenzoate; 3-Dimethylallyl-4-hydroxybenzaldehyde; 3-Dimethylallyl-beta-hydroxy-L-tyrosyl-[pcp]; L-Tyrosyl-[pcp]; beta-Hydroxy-L-tyrosyl-[pcp]; beta-Keto-L-tyrosyl-[pcp]; 2-Hydroxy-beta-keto-L-tyrosyl-[pcp]; 3-Amino-4,7-dihydroxycoumarin; 3-Amino-4,7-dihydroxy-8-chlorocoumarin; L-Prolyl-[pcp]; Chlorobiocic acid; Novclobiocin 105; Novclobiocin 104; Novobiocic acid; Demethyldecarbamoylnovobiocin; Decarbamoylnovobiocin; 3-Methylpyrrole-2,4-dicarboxylic acid; Coumermic acid; Coumermycin D; dTDP-5-dimethyl-L-lyxose; Pyrrole-2-carbonyl-[pcp]; 8-Demethylnovobiocic acid; 5-[[(4,7-Dihydroxy-2-oxo-2H-1-benzopyran-3-yl)amino]carbonyl]-4-methyl-1H-pyrrole-3-carboxylate

This pathway is Novobiocin biosynthesis - Shewanella woodyi.
KEGG pathway swd00401
Class: Metabolism > Biosynthesis of other secondary metabolites

Related pathways:
  Arginine and proline metabolism; Phenylalanine, tyrosine and tryptophan biosynthesis; Polyketide sugar unit biosynthesis
